Fatty acid beta-oxidation in Modestobacter caceresii

Class: Lipid metabolism. Proteins placed by automatic annotation (unreviewed entries).

Member: 3-hydroxyacyl-CoA dehydrogenase (EC 1.1.1.35). Genes: IN07_19920 (A0A098Y402)
  a (3S)-3-hydroxyacyl-CoA + NAD(+) = a 3-oxoacyl-CoA + NADH + H(+) [RHEA:22432]
